MapMan bin: Cell wall organisation > cutin and suberin > cuticular lipid formation > alkane-forming pathway > CER1-CER3 alkane-forming complex > electron supply module
Species: Chenopodium quinoa
Database: MapMan bin assignment (PLAZA 5.0)
Identifier: 21.9.1.7.1.3
Parent bin: Cell wall organisation > cutin and suberin > cuticular lipid formation > alkane-forming pathway > CER1-CER3 alkane-forming complex
Child terms with annotated genes: Cell wall organisation > cutin and suberin > cuticular lipid formation > alkane-forming pathway > CER1-CER3 alkane-forming complex > electron supply module > NADH:cytochrome-b5 reductase (CBR) (3); Cell wall organisation > cutin and suberin > cuticular lipid formation > alkane-forming pathway > CER1-CER3 alkane-forming complex > electron supply module > electron shuttle hemoprotein (Cyt-b5) (8)

Cell wall organisation > cutin and suberin > cuticular lipid formation > alkane-forming pathway > CER1-CER3 alkane-forming complex > electron supply module > NADH:cytochrome-b5 reductase (CBR) (3):
- LOC110700018 (NADH--cytochrome b5 reductase 1-like)
- LOC110688216 (NADH--cytochrome b5 reductase 1-like)
- AUR62036515

Cell wall organisation > cutin and suberin > cuticular lipid formation > alkane-forming pathway > CER1-CER3 alkane-forming complex > electron supply module > electron shuttle hemoprotein (Cyt-b5) (8):
AUR62006039, LOC110686095, LOC110714171, LOC110721671, LOC110728124, LOC110731705, LOC110731844, LOC110738869
